Neuroactive ligand signaling - Monoraphidium neglectum
KEGG pathway mng04082
Organism: Monoraphidium neglectum (Eukaryotes > Plants > Green algae > Chlorophyceae)
Genes are placed on KEGG's reference pathway by orthology. The organism may not use every step.
Class: Environmental Information Processing > Signaling molecules and interaction

Interactions and regulation (reference wiring, genes placed by orthology)
  4-Aminobutanoate is linked to MNEG_5257 [SLC32A]/MNEG_7404 [SLC32A] (relation type not given).
  Glycine is linked to MNEG_5257 [SLC32A]/MNEG_7404 [SLC32A] (relation type not given).

Genes
  MNEG_5257: Vacuolar amino acid transporter 1 [K15015]
  MNEG_7404: hypothetical protein [K15015]
